Siroheme biosynthesis in Marinomonas piezotolerans

Class: Porphyrin-containing compound metabolism. Proteins placed by automatic annotation (unreviewed entries).

Other members. Genes: cobA (DN730_16140, A0A370U5G5)
